Polypeptide chain elongation in Paenirhizobium selenitireducens ATCC BAA-1503

Class: Protein biosynthesis. Proteins placed by automatic annotation (unreviewed entries).

Other members. Genes: efp (RHIZ70_499, A0A376AA96)
